# Multi-process regulation > PEB protein-dependent signalling > regulatory protein (PEBP)

Organism: Miscanthus sinensis
Source: MapMan bin assignment (PLAZA 5.0)

Genes assigned to this bin (40):
Misin03G224300 Misin04G245500 Misin05G021200 Misin06G013100 Misin06G023200 Misin06G055500 Misin06G261800 Misin07G105800 Misin07G351300 Misin07G395500 Misin08G153400 Misin08G192300 Misin09G027400 Misin09G107900 Misin10G022400 Misin10G099200 Misin11G042900 Misin11G069100 Misin11G122600 Misin12G051600 Misin12G070000 Misin12G128300 Misin14G068500 Misin15G045300 Misin15G086000
Misin16G202300 Misin17G201500 Misin18G047800 Misin18G143000 Misin18G162700 Misin19G013100 Misin19G047200 Misin19G047400 Misin19G138300 Misin19G157000 MisinT166500 MisinT292800 MisinT292900 MisinT301000 MisinT511200

Identifier: 27.8.1
Parent bin: Multi-process regulation > PEB protein-dependent signalling
